Organism: Bos taurus

Inferred computationally, by protein orthology, from the curated human pathway; names of forms and residue numbers follow that pathway's proteins.

Steps, following the curated links (steps without a link are placed after those that make their inputs):

(1) Liganded G12/13-activating GPCRs bind inactive heterotrimeric G-protein G12/13
Inputs: Ligand:GPCR complexes that activate G12/13 + G-protein G12/G13 (inactive)
Outputs: Ligand:GPCR complexes that activate G12/13:Heterotrimeric G-protein G12/13 (inactive).
Takes place in: plasma membrane
Where:
  Ligand:GPCR complexes that activate G12/13 = any of TBXA2R:TXA2, ADRA1A,B,D:ADR,NAd
  TBXA2R:TXA2 = complex of TBXA2R, TXA2
  TXA2 = thromboxane A2(1-)
  ADRA1A,B,D:ADR,NAd = complex of ADRA1A,B,D, ADR, NAd
  ADRA1A,B,D = any of ADRA1A, ADRA1B, ADRA1D
  ADR, NAd = any of ADR, NAd
  ADR = (R)-adrenaline(1+)
  NAd = (R)-noradrenaline(1+)
  G-protein G12/G13 (inactive) = any of Heterotrimeric G-protein G12 (inactive), Heterotrimeric G-protein G13 (inactive)
  Heterotrimeric G-protein G12 (inactive) = complex of G-protein alpha (12):GDP, G-protein beta-gamma complex
  G-protein alpha (12):GDP = complex of GNA12, GDP
  G-protein beta-gamma complex = complex of GNB, G-protein gamma subunit
  GNB = any of GNB1, GNB2, GNB3, GNB4, GNB5
  G-protein gamma subunit = any of GNG2, GNG3, GNG4, GNG5, GNG7, GNG8, GNGT2, GNG10, GNG11, GNG12, GNG13, GNGT1
  Heterotrimeric G-protein G13 (inactive) = complex of G-protein alpha (13):GDP, G-protein beta-gamma complex
  G-protein alpha (13):GDP = complex of GNA13, GDP
  Ligand:GPCR complexes that activate G12/13:Heterotrimeric G-protein G12/13 (inactive). = complex of Ligand:GPCR complexes that activate G12/13, G-protein G12/G13 (inactive)
References, PMID: 15749160, 18374420, 12433842
Follows, from another pathway: ADRA1A,B,D bind ADR,NAd; TP receptor can bind thromboxane
Leads to: step 2

(2) Liganded G12/13-activating GPCR acts as a GEF for G12/13
Inputs: GTP [cytosol] + Ligand:GPCR complexes that activate G12/13:Heterotrimeric G-protein G12/13 (inactive). [plasma membrane]
Outputs: GDP [cytosol] + Ligand:GPCR complexes that activate G12/13:Heterotrimeric G-protein G12/13 (active). [plasma membrane]
Enzyme or catalyst: Ligand:GPCR complexes that activate G12/13:Heterotrimeric G-protein G12/13 (inactive). [plasma membrane], guanyl-nucleotide exchange factor activity
Where:
  Ligand:GPCR complexes that activate G12/13:Heterotrimeric G-protein G12/13 (active). = complex of Ligand:GPCR complexes that activate G12/13, G-protein G12/G13 (active)
  G-protein G12/G13 (active) = any of Heterotrimeric G-protein G12 (active), Heterotrimeric G-protein G13 (active)
  Heterotrimeric G-protein G12 (active) = complex of G-protein alpha (12):GTP, G-protein beta-gamma complex
  G-protein alpha (12):GTP = complex of GNA12, GTP
  Heterotrimeric G-protein G13 (active) = complex of G-protein alpha (13):GTP, G-protein beta-gamma complex
  G-protein alpha (13):GTP = complex of GTP, GNA13
References, PMID: 10559191, 8973305, 3086311, 10969064, 9032437, 19212140, 3113327, 10471929, 24302560, 11024022, 18434541, 12860983, 15096500
Leads to: step 3

(3) The Ligand:GPCR:G12/13 complex dissociates
Inputs: Ligand:GPCR complexes that activate G12/13:Heterotrimeric G-protein G12/13 (active). [plasma membrane]
Outputs: GPCRs that activate G12/13 [plasma membrane] + 2 G-protein beta-gamma complex [plasma membrane] + Ligands of GPCRs that activate G12/13 [extracellular region] + G-protein alpha (12/13):GTP [plasma membrane]
Where:
  GPCRs that activate G12/13 = any of TBXA2R, ADRA1A,B,D
  Ligands of GPCRs that activate G12/13 = any of TXA2, ADR, NAd
  G-protein alpha (12/13):GTP = any of G-protein alpha (12):GTP, G-protein alpha (13):GTP
References, PMID: 18577758
Leads to: step 4, step 13, step 10, step 6
Leads on, in another pathway, to: Gbeta:gamma recruits PI3K gamma; Gbeta:gamma activation of PLC beta; PAK1:ARHGEF6 complex binds G-protein beta-gamma complex; G beta-gamma complex and PIP3 recruit BTK to membrane

(4) LARG activation by G alpha 12/13
Inputs: ARHGEF12 [cytosol] + G-protein alpha (12/13):GTP [plasma membrane]
Outputs: G-protein alpha (12/13):LARG [plasma membrane]
Where:
  G-protein alpha (12/13):LARG = complex of ARHGEF12, G-protein alpha (12/13):GTP
References, PMID: 12771155, 15143072, 11799111, 12515866, 15951850
Follows, from another pathway: Liganded Gi-activating GPCR acts as a GEF for Gi; Dissociation of the TP:G13 complex; Thrombin-activated PARs:G12/13 (active) dissociate
Leads to: step 5, step 7

(5) LARG binds plexin B1
Inputs: G-protein alpha (12/13):LARG + PLXNB1
Outputs: G-protein alpha (12/13):LARG:Plexin B1
Takes place in: plasma membrane
Where:
  G-protein alpha (12/13):LARG:Plexin B1 = complex of G-protein alpha (12/13):LARG, PLXNB1
References, PMID: 12123608, 15951850

(6) G alpha (13) activates Rho guanine nucleotide exchange factor 1 (p115-RhoGEF)
Inputs: G-protein alpha (13):GTP [plasma membrane] + ARHGEF1 [cytosol]
Outputs: G13-activated p115-RhoGEF [plasma membrane]
Where:
  G13-activated p115-RhoGEF = complex of G-protein alpha (13):GTP, ARHGEF1
References, PMID: 15143072, 15951850, 11313914, 22661716
Follows, from another pathway: Liganded Gi-activating GPCR acts as a GEF for Gi; Dissociation of the TP:G13 complex; Thrombin-activated PARs:G12/13 (active) dissociate
Leads to: step 9, step 7

(7) GEFs activate RhoA,B,C
Inputs: GTP [cytosol] + RhoA,B,C:GDP [plasma membrane]
Outputs: GDP [cytosol] + RHOA/B/C:GTP [plasma membrane]
Enzyme or catalyst: GEFs [cytosol], guanyl-nucleotide exchange factor activity
Where:
  RhoA,B,C:GDP = complex of RHOA/B/C, GDP
  RHOA/B/C = any of RHOA, RHOC
  RHOA/B/C:GTP = complex of GTP, RHOA/B/C
  GEFs = any of RASGRF2, FGD1, VAV1, VAV2, VAV3, TIAM2, TRIO, MCF2L, ECT2, PLEKHG2, PLEKHG5, SOS1, SOS2, ABR, AKAP13, ARHGEF2, ARHGEF3, ARHGEF4, ARHGEF5, ARHGEF6, ARHGEF7, ARHGEF11, ARHGEF12, ARHGEF16, ARHGEF17, ARHGEF18, ARHGEF19, ARHGEF26, FGD2, FGD3, FGD4, ITSN1, Homologues of MCF2, NET1, NGEF, PREX1, G13-activated p115-RhoGEF, ARHGEF10, ARHGEF10L, ARHGEF15, ARHGEF33, ARHGEF37, ARHGEF38, ARHGEF39, ARHGEF25(1-1519)
  Homologues of MCF2 = any of MCF2, LOC112445816
References, PMID: 12101119, 9308960, 16212495, 8276860, 8810315
Leads to: step 8

(8) ROCK activation by RHO
Inputs: ROCK1,ROCK2 [cytosol] + RHOA/B/C:GTP [plasma membrane]
Outputs: Activated ROCK:RhoA/B/C:GTP [plasma membrane]
Inhibited by: ROCK1,ROCK2:ROCKi [cytosol]
Where:
  ROCK1,ROCK2 = any of ROCK1, ROCK2
  Activated ROCK:RhoA/B/C:GTP = complex of ROCK1,ROCK2, RHOA/B/C:GTP
  ROCK1,ROCK2:ROCKi = complex of ROCKi, ROCK1,ROCK2
  ROCKi = any of ripasudil, netarsudil
  ripasudil = ripasudil [Guide to Pharmacology:10423]
  netarsudil = netarsudil [Guide to Pharmacology:9322]
References, PMID: 11283606, 15699075, 8617235, 9920927, 12778124, 11294240, 8816443
Follows, from another pathway: Activation of Rho by LARG and PDZ-RhoGEF; VAV2 is a GEF for Rho/Rac family kinases; VAV3 is a GEF for Rho/Rac family kinases

(9) p115-RhoGEF activation of RHOA
Inputs: RHOA:GDP [plasma membrane] + GTP [cytosol]
Outputs: GDP [cytosol] + RHOA:GTP [plasma membrane]
Enzyme or catalyst: G13-activated p115-RhoGEF [plasma membrane], guanyl-nucleotide exchange factor activity
Where:
  RHOA:GDP = complex of RHOA, GDP
  RHOA:GTP = complex of RHOA, GTP
References, PMID: 22661716

(10) G alpha (12) binds BTK
Inputs: G-protein alpha (12):GTP [plasma membrane] + BTK [cytosol]
Outputs: G alpha (12):BTK [plasma membrane]
Where:
  G alpha (12):BTK = complex of G-protein alpha (12):GTP, BTK
References, PMID: 9796816
Leads to: step 11

(11) BTK in G alpha (12)-BTK complex is activated
Inputs: G alpha (12):BTK
Outputs: G alpha (12):BTK
Takes place in: plasma membrane
References, PMID: 9796816, 11742120
Leads to: step 12

(12) G alpha (12)-BTK complex dissociates to Active BTK and G alpha (12)
Inputs: G alpha (12):BTK [plasma membrane]
Outputs: G-protein alpha (12):GTP [plasma membrane] + BTK [cytosol]
References, PMID: 9796816

(13) G alpha (12/13) auto-inactivates by hydrolysing GTP to GDP
Inputs: G-protein alpha (12/13):GTP
Outputs: G-protein alpha (12/13):GDP
Takes place in: plasma membrane
Enzyme or catalyst: G-protein alpha (12/13):GTP, GTPase activity (EC 3.6.5.-)
Where:
  G-protein alpha (12/13):GDP = any of G-protein alpha (12):GDP, G-protein alpha (13):GDP
References, PMID: 7937899
Follows, from another pathway: Liganded Gi-activating GPCR acts as a GEF for Gi; Dissociation of the TP:G13 complex; Thrombin-activated PARs:G12/13 (active) dissociate
Leads to: step 14

(14) Inactive G alpha (12/13) reassociates with G beta:gamma
Inputs: 2 G-protein beta-gamma complex + G-protein alpha (12/13):GDP
Outputs: G-protein G12/G13 (inactive)
Takes place in: plasma membrane
References, PMID: 15951850, 16923326
Follows, from another pathway: PDCL promotes formation of G-beta:G-gamma heterodimers

(15) ROCK1,2 bind ROCKi
Inputs: ROCKi + ROCK1,ROCK2
Outputs: ROCK1,ROCK2:ROCKi
Takes place in: cytosol
References, PMID: 25414122, 27072905, 30007591

Members (75): ABR, ADRA1A, ADRA1B, ADRA1D, AKAP13, ARHGEF1, ARHGEF10, ARHGEF10L, ARHGEF11, ARHGEF12, ARHGEF15, ARHGEF16, ARHGEF17, ARHGEF18, ARHGEF19, ARHGEF2, ARHGEF25, ARHGEF26, ARHGEF3, ARHGEF33, ARHGEF37, ARHGEF38, ARHGEF39, ARHGEF4, ARHGEF5, ARHGEF6, ARHGEF7, BTK, ECT2, FGD1, FGD2, FGD3, FGD4, GNA12, GNA13, GNB1, GNB2, GNB3, GNB4, GNB5, GNG10, GNG11, GNG12, GNG13, GNG2, GNG3, GNG4, GNG5, GNG7, GNG8, GNGT1, GNGT2, ITSN1, LOC112445816, MCF2, MCF2L, NET1, NGEF, PLEKHG2, PLEKHG5, PLXNB1, PREX1, RASGRF2, RHOA, RHOC, ROCK1, ROCK2, SOS1, SOS2, TBXA2R, TIAM2, TRIO, VAV1, VAV2, VAV3

Pathway: G alpha (12/13) signalling events
Reactome R-BTA-416482

Part of: GPCR downstream signalling

References, PMID: 16102047, 7559569, 19212140, 12588974, 18814923